L-alanine degradation via transaminase pathway in Passerina amoena

Class: Amino-acid degradation. Proteins placed by automatic annotation (unreviewed entries).

Sub-pathway: pyruvate from L-alanine
Step 1 of 1: alanine transaminase (EC 2.6.1.2). Genes: Gpt2 (PASAMO_R00542, A0A852D758)
  L-alanine + 2-oxoglutarate = pyruvate + L-glutamate [RHEA:19453]
